L-isoleucine biosynthesis in Edaphobacillus lindanitolerans

Class: Amino-acid biosynthesis. Proteins placed by automatic annotation (unreviewed entries).

Sub-pathway: 2-oxobutanoate from L-threonine
Step 1 of 1: threonine ammonia-lyase (EC 4.3.1.19). Genes: ilvA (SAMN05428946_1723, A0A1U7PMG2)
  L-threonine = 2-oxobutanoate + NH4(+) [RHEA:22108]

Sub-pathway: L-isoleucine from 2-oxobutanoate
Step 1 of 4: acetolactate synthase (EC 2.2.1.6). Genes: SAMN05428946_2137 (A0A1U7PLD6), SAMN05428946_2136 (A0A1U7PPI8)
  2 pyruvate + H(+) = (2S)-2-acetolactate + CO2 [RHEA:25249]
Step 2 of 4: ketol-acid reductoisomerase (NADP(+)) (EC 1.1.1.86); ketol-acid reductoisomerase [NAD(P)(+)] (EC 1.1.1.383). Genes: ilvC (SAMN05428946_2138, A0A1U7PLE0)
  (2R)-2,3-dihydroxy-3-methylbutanoate + NADP(+) = (2S)-2-acetolactate + NADPH + H(+) [RHEA:22068]
  (2R,3R)-2,3-dihydroxy-3-methylpentanoate + NADP(+) = (S)-2-ethyl-2-hydroxy-3-oxobutanoate + NADPH + H(+) [RHEA:13493]
Step 3 of 4: dihydroxy-acid dehydratase (EC 4.2.1.9). Genes: ilvD (SAMN05428946_2135, A0A1U7PR70)
  (2R,3R)-2,3-dihydroxy-3-methylpentanoate = (S)-3-methyl-2-oxopentanoate + H2O [RHEA:27694]
  (2R)-2,3-dihydroxy-3-methylbutanoate = 3-methyl-2-oxobutanoate + H2O [RHEA:24809]
Step 4 of 4: branched-chain-amino-acid transaminase (EC 2.6.1.42). Genes: SAMN05428946_1253 (A0A1U7PPG7)
  L-leucine + 2-oxoglutarate = 4-methyl-2-oxopentanoate + L-glutamate [RHEA:18321]
  L-valine + 2-oxoglutarate = 3-methyl-2-oxobutanoate + L-glutamate [RHEA:24813]
  L-isoleucine + 2-oxoglutarate = (S)-3-methyl-2-oxopentanoate + L-glutamate [RHEA:24801]
